Ccdc200
Organism: Mus musculus (translated from human by orthology)
Evidence: text mining, prediction, high-throughput screens or automatic expansion of pathway diagrams; not curated as such by hand
Identifier: A0A1B0GSX1

Text-mined or predicted regulation:
1. Transcription factors without a cited paper, each regulates transcription of Ccdc200: Foxp1 [PAZAR, DoRothEA confidence D]